Organism: Chlamydomonas reinhardtii
Source: MapMan bin assignment (MapMan 3, JGI v5.5)

Flavonoids (2):
CHLRE_09g397734v5, CHLRE_07g354400v5

MapMan bin: misc > cytochrome P450;misc > misc2;hormone metabolism > auxin > signal transduction;secondary metabolism
Parent bin: misc > cytochrome P450;misc > misc2;hormone metabolism > auxin
Child terms with annotated genes: misc > cytochrome P450;misc > misc2;hormone metabolism > auxin > signal transduction;secondary metabolism > flavonoids (2)
